Organism: Xanthomonas hortorum pv. vitians. Proteins placed by automatic annotation (unreviewed entries).

Sub-pathway: UDP from UMP (UMPK route)
Step 1 of 1: UMP kinase (EC 2.7.4.22). Genes: pyrH (CFBP498_23650, A0A6V7DGZ0)
  UMP + ATP = UDP + ADP [RHEA:24400]

Sub-pathway: CTP from UDP
Step 2 of 2: CTP synthase (glutamine hydrolyzing) (EC 6.3.4.2). Genes: pyrG (CFBP498_35290, A0A6V7EFN5)
  UTP + L-glutamine + ATP + H2O = CTP + L-glutamate + ADP + phosphate + 2 H(+) [RHEA:26426]
  L-glutamine + H2O = L-glutamate + NH4(+) [RHEA:15889]
  UTP + NH4(+) + ATP = CTP + ADP + phosphate + 2 H(+) [RHEA:16597]

Pathway: CTP biosynthesis via de novo pathway (pyrimidine metabolism) in Xanthomonas hortorum pv. vitians.
